Organism: Sphingobium fontiphilum. Proteins placed by automatic annotation (unreviewed entries).

Sub-pathway: glutathione from L-cysteine and L-glutamate
Step 2 of 2: glutathione synthase (EC 6.3.2.3). Genes: gshB (GGR44_002167, A0A7W6GQX1)
  gamma-L-glutamyl-L-cysteine + glycine + ATP = glutathione + ADP + phosphate + H(+) [RHEA:13557]

Pathway: glutathione biosynthesis (sulfur metabolism) in Sphingobium fontiphilum.
